Organism: Ideonella dechloratans CCUG 30977, genome GCF_021049305.1 (Betaproteobacteria); 6 of 11 orthologous groups of one pathway present.

- SsnA, Cytosine deaminase (COG0402; EC 3.5.4.1): LRM40_RS05895 (WP_231067744.1, 469 aa), LRM40_RS13375 (WP_151121921.1, 426 aa), LRM40_RS13440 (WP_151121932.1, 445 aa), LRM40_RS13495 (WP_151121943.1, 464 aa)
  cytosine + H2O + H(+) = uracil + NH4(+)
- Upp, Uracil phosphoribosyltransferase (COG0035; EC 2.4.2.9): LRM40_RS09345 (WP_151122896.1, 213 aa)
  UMP + diphosphate = 5-phospho-alpha-D-ribose 1-diphosphate + uracil
- PyrR, Uracil phosphoribosyltransferase (COG2065; EC 2.4.2.9): LRM40_RS13775 (WP_151121991.1, 167 aa)
  UMP + diphosphate = 5-phospho-alpha-D-ribose 1-diphosphate + uracil
- DeoA, Thymidine phosphorylase (COG0213; EC 2.4.2.4): LRM40_RS11385 (WP_151124149.1, 506 aa)
  thymidine + phosphate = 2-deoxy-alpha-D-ribose 1-phosphate + thymine
- NrdB, Ribonucleotide reductase beta subunit (COG0208; EC 1.17.4.1): LRM40_RS13920 (WP_151122015.1, 405 aa)
  a 2'-deoxyribonucleoside 5'-diphosphate + [thioredoxin]-disulfide + H2O = a ribonucleoside 5'-diphosphate + [thioredoxin]-dithiol
- NrdA, Ribonucleotide reductase alpha subunit (COG0209; EC 1.17.4.1): LRM40_RS03100 (WP_151123852.1, 972 aa), LRM40_RS13925 (WP_231067851.1, 959 aa)
  a 2'-deoxyribonucleoside 5'-diphosphate + [thioredoxin]-disulfide + H2O = a ribonucleoside 5'-diphosphate + [thioredoxin]-dithiol
Not found in this genome: Cdd (COG0295), Udk (COG0572), Tdk (COG1435), Udp (COG2820), URH1 (COG1957)

Pathway or system: Pyrimidine salvage.
